One subsystem of EMBL GEMs Lactobacillus parafarraginis DSM 18390 JCM 14109, a genome-scale metabolic model of Lactobacillus parafarraginis DSM 18390 JCM 14109: 20 reactions and 8 genes.
The model file names no subsystems; reactions are grouped by the subsystem or pathway that their identifiers have in BiGG, VMH, KEGG or MetaCyc, so a group may be only a fragment of its pathway.

- Acetyl-CoA + L-Homoserine ⇌ CoA + O Acetyl L homoserine in the cytosol. Homoserine O trans acetylase (EC 2.3.1.31), no gene assigned.
- Hydrogen sulfide + O Acetyl L homoserine → Acetate + H+ + L-Homocysteine in the cytosol. O acetylhomoserine  thiol  lyase (EC 2.5.1.49), encoded by WP_054735868.1.
- S-Adenosyl-L-methionine + L-Homocysteine → S-Adenosyl-L-homocysteine + H+ + L-Methionine in the cytosol. Homocysteine S-methyltransferase (EC 2.1.1.10), encoded by WP_054732279.1.
- S-Adenosyl-L-homocysteine + H2O → Adenine + S-Ribosyl-L-homocysteine in the cytosol. S-adenosylhomocysteine nucleosidase (EC 3.2.2.9), encoded by WP_054733774.1.
- ATP + H2O + L-Methionine → S-Adenosyl-L-methionine + Phosphate + Diphosphate in the cytosol. Methionine adenosyltransferase (EC 2.5.1.6), no gene assigned.
- Hydrogen peroxide + L-Methionine → H2O + L-Methionine Sulfoxide in the cytosol. Methionine oxidation (spontaneous), spontaneous (no gene).
- L-Methionine Sulfoxide + Reduced thioredoxin → H2O + L-Methionine + Oxidized thioredoxin in the cytosol. L-methionine-S-oxide reductase (EC 1.8.4.14), encoded by WP_054733178.1.
- Hydrogen peroxide + L-Methionine → H2O + L-methionine-R-sulfoxide in the cytosol. Methionine oxidation 2 (spontaneous), spontaneous (no gene).
- L-methionine-R-sulfoxide + Reduced thioredoxin → H2O + L-Methionine + Oxidized thioredoxin in the cytosol. L-methionine-R-sulfoxide reductase (EC 1.8.4.14), encoded by WP_054733178.1.
- L-Homocysteine + S-Methyl-L-methionine → H+ + 2 L-Methionine in the cytosol. Homocysteine Methyltransferase (EC 2.1.1.10), encoded by WP_054732279.1.
- 5-Methyltetrahydrofolate + L-Homocysteine → H+ + L-Methionine + 5,6,7,8-Tetrahydrofolate in the cytosol. Methionine synthase (EC 2.1.1.13), encoded by WP_054734055.1 or WP_054734755.1.
- 5-Methyltetrahydrofolate + L-Homocysteine → L-Methionine + 5,6,7,8-Tetrahydrofolate in the cytosol. METS (EC 2.1.1.13), encoded by WP_054734055.1.
- L-Cysteine + O Acetyl L homoserine → Acetate + L-Cystathionine + H+ in the cytosol. Metb1 (EC 2.5.1.48), encoded by WP_054735868.1.
- L-Cystathionine + H2O → 2-Oxobutanoate + L-Cysteine + Ammonium in the cytosol. Cystathionine g lyase (EC 4.4.1.1), encoded by WP_054735868.1.
- L-Cysteine + O-Succinyl-L-homoserine → L-Cystathionine + H+ + Succinate in the cytosol. O-succinylhomoserine lyase (L-cysteine) (EC 2.5.1.48), encoded by WP_054735868.1.
- L-Cystathionine + H2O → L-Homocysteine + Ammonium + Pyruvate in the cytosol. Cystathionine b-lyase (EC 4.4.1.8), encoded by WP_054732192.1.
- L-Homoserine + Succinyl-CoA → CoA + O-Succinyl-L-homoserine in the cytosol. Homoserine O-succinyltransferase (EC 2.3.1.46), no gene assigned.
- Hydrogen sulfide + O-Succinyl-L-homoserine → L-Homocysteine + Succinate in the cytosol. O succinylhomoserine lyase  H2S (EC 2.5.1.-, 2.5.1.48), encoded by WP_054735624.1.
- Hydrogen sulfide + O-Succinyl-L-homoserine → H+ + L-Homocysteine + Succinate in the cytosol. O-succinylhomoserine lyase (H2S) (EC 2.5.1.48), encoded by WP_054735868.1.
- H2O + O-Succinyl-L-homoserine → 2-Oxobutanoate + H+ + Ammonium + Succinate in the cytosol. O succinylhomoserine lyase  elimination   reversible (EC 4.2.99.9), encoded by WP_054735624.1 or WP_054735868.1.

Genes: WP_054733774.1, WP_054735868.1, WP_054732192.1, WP_054732279.1, WP_054734055.1, WP_054734755.1, WP_054733178.1, WP_054735624.1

Subsystem: Methionine Metabolism